A KEGG organism pathway
Organism: Cellulomonas gilvus (Prokaryotes > Bacteria > Actinomycetota > Cellulomonas)
Derived from the reference map by orthology, which does not show that the pathway is active here.
Only part of this genome's gene assignments is listed here.

Reaction sequence 1 (genes listed for only part of it):
1) Acetyl-CoA <=> Malonyl-CoA. ATP + Acetyl-CoA + HCO3- <=> ADP + Orthophosphate + Malonyl-CoA (R00742, EC 6.4.1.2). Catalysed by acetyl-CoA/propionyl-CoA/long-chain acyl-CoA carboxylase, biotin carboxylase, biotin carboxyl carrier protein: Celgi_2501.
2) Malonyl-CoA => Malonyl-[acyl-carrier protein]. Malonyl-CoA + Acyl-carrier protein <=> CoA + Malonyl-[acyl-carrier protein] (R01626, EC 2.3.1.39). Catalysed by [acyl-carrier-protein] S-malonyltransferase: Celgi_1357.
3) From the substrate of step 1: Acetyl-CoA => Acetyl-[acyl-carrier protein]. Reaction R01624.
4) Acetyl-[acyl-carrier protein] + Malonyl-[acyl-carrier protein] => Acetoacetyl-[acp]. Acetyl-[acyl-carrier protein] + Malonyl-[acyl-carrier protein] <=> Acetoacetyl-[acp] + CO2 + Acyl-carrier protein (R04355, EC 2.3.1.179). Catalysed by 3-oxoacyl-[acyl-carrier-protein] synthase II: Celgi_1354.
Alternative to steps 3-4: Acetyl-CoA + Malonyl-[acyl-carrier protein] => Acetoacetyl-[acp]. Acetyl-CoA + Malonyl-[acyl-carrier protein] <=> Acetoacetyl-[acp] + CoA + CO2 (R10707, EC 2.3.1.180). Catalysed by 3-oxoacyl-[acyl-carrier-protein] synthase III: Celgi_1356.

Further reactions:
Acetoacetyl-[acp] <=> (3R)-3-Hydroxybutanoyl-[acyl-carrier protein]. (3R)-3-Hydroxybutanoyl-[acyl-carrier protein] + NADP+ <=> Acetoacetyl-[acp] + NADPH + H+ (R04533, EC 1.1.1.100). Catalysed by 3-oxoacyl-[acyl-carrier protein] reductase: Celgi_2688, Celgi_2732.
Butyryl-[acp] + Malonyl-[acyl-carrier protein] => 3-Oxohexanoyl-[acp]. Butyryl-[acp] + Malonyl-[acyl-carrier protein] <=> 3-Oxohexanoyl-[acp] + CO2 + Acyl-carrier protein (R04952, EC 2.3.1.179). Catalysed by 3-oxoacyl-[acyl-carrier-protein] synthase II: Celgi_1354.
3-Oxohexanoyl-[acp] <=> (3R)-3-Hydroxyhexanoyl-[acyl-carrier protein]. (3R)-3-Hydroxyhexanoyl-[acyl-carrier protein] + NADP+ <=> 3-Oxohexanoyl-[acp] + NADPH + H+ (R04953, EC 1.1.1.100). Catalysed by 3-oxoacyl-[acyl-carrier protein] reductase: Celgi_2688, Celgi_2732.
Hexanoyl-[acp] + Malonyl-[acyl-carrier protein] => 3-Oxooctanoyl-[acp]. Hexanoyl-[acp] + Malonyl-[acyl-carrier protein] <=> 3-Oxooctanoyl-[acp] + CO2 + Acyl-carrier protein (R04957, EC 2.3.1.179). Catalysed by 3-oxoacyl-[acyl-carrier-protein] synthase II: Celgi_1354.
3-Oxooctanoyl-[acp] <=> (3R)-3-Hydroxyoctanoyl-[acyl-carrier protein]. (3R)-3-Hydroxyoctanoyl-[acyl-carrier protein] + NADP+ <=> 3-Oxooctanoyl-[acp] + NADPH + H+ (R04536, EC 1.1.1.100). Catalysed by 3-oxoacyl-[acyl-carrier protein] reductase: Celgi_2688, Celgi_2732.
Octanoyl-[acp] + Malonyl-[acyl-carrier protein] => 3-Oxodecanoyl-[acp]. Octanoyl-[acp] + Malonyl-[acyl-carrier protein] <=> 3-Oxodecanoyl-[acp] + CO2 + Acyl-carrier protein (R04960, EC 2.3.1.179). Catalysed by 3-oxoacyl-[acyl-carrier-protein] synthase II: Celgi_1354.
3-Oxodecanoyl-[acp] <=> (3R)-3-Hydroxydecanoyl-[acyl-carrier protein]. (3R)-3-Hydroxydecanoyl-[acyl-carrier protein] + NADP+ <=> 3-Oxodecanoyl-[acp] + NADPH (R04534, EC 1.1.1.100). Catalysed by 3-oxoacyl-[acyl-carrier protein] reductase: Celgi_2688, Celgi_2732.
Decanoyl-[acp] + Malonyl-[acyl-carrier protein] => 3-Oxododecanoyl-[acp]. Decanoyl-[acp] + Malonyl-[acyl-carrier protein] <=> 3-Oxododecanoyl-[acp] + CO2 + Acyl-carrier protein (R04963, EC 2.3.1.179). Catalysed by 3-oxoacyl-[acyl-carrier-protein] synthase II: Celgi_1354.
3-Oxododecanoyl-[acp] <=> (3R)-3-Hydroxydodecanoyl-[acyl-carrier protein]. (3R)-3-Hydroxydodecanoyl-[acyl-carrier protein] + NADP+ <=> 3-Oxododecanoyl-[acp] + NADPH + H+ (R04964, EC 1.1.1.100). Catalysed by 3-oxoacyl-[acyl-carrier protein] reductase: Celgi_2688, Celgi_2732.
Dodecanoyl-[acyl-carrier protein] + Malonyl-[acyl-carrier protein] => 3-Oxotetradecanoyl-[acp]. Dodecanoyl-[acyl-carrier protein] + Malonyl-[acyl-carrier protein] <=> 3-Oxotetradecanoyl-[acp] + CO2 + Acyl-carrier protein (R04726, EC 2.3.1.179). Catalysed by 3-oxoacyl-[acyl-carrier-protein] synthase II: Celgi_1354.
3-Oxotetradecanoyl-[acp] <=> (3R)-3-Hydroxytetradecanoyl-[acyl-carrier protein]. (3R)-3-Hydroxytetradecanoyl-[acyl-carrier protein] + NADP+ <=> 3-Oxotetradecanoyl-[acp] + NADPH + H+ (R04566, EC 1.1.1.100). Catalysed by 3-oxoacyl-[acyl-carrier protein] reductase: Celgi_2688, Celgi_2732.
Tetradecanoyl-[acp] + Malonyl-[acyl-carrier protein] => 3-Oxohexadecanoyl-[acp]. Tetradecanoyl-[acp] + Malonyl-[acyl-carrier protein] <=> 3-Oxohexadecanoyl-[acp] + CO2 + Acyl-carrier protein (R04968, EC 2.3.1.179). Catalysed by 3-oxoacyl-[acyl-carrier-protein] synthase II: Celgi_1354.
3-Oxohexadecanoyl-[acp] <=> (3R)-3-Hydroxypalmitoyl-[acyl-carrier protein]. (3R)-3-Hydroxypalmitoyl-[acyl-carrier protein] + NADP+ <=> 3-Oxohexadecanoyl-[acp] + NADPH + H+ (R04543, EC 1.1.1.100). Catalysed by 3-oxoacyl-[acyl-carrier protein] reductase: Celgi_2688, Celgi_2732.
Hexadecanoic acid => Palmitoyl-CoA. ATP + Hexadecanoic acid + CoA <=> AMP + Palmitoyl-CoA + Diphosphate (R01280, EC 6.2.1.3). Catalysed by long-chain-fatty-acid---CoA ligase: Celgi_1431, Celgi_2165, Celgi_3061.
Acyl-[acyl-carrier protein] + Malonyl-[acyl-carrier protein] => 3-Oxoacyl-[acyl-carrier protein]. Acyl-[acyl-carrier protein] + Malonyl-[acyl-carrier protein] <=> 3-Oxoacyl-[acyl-carrier protein] + CO2 + Acyl-carrier protein (R02768, EC 2.3.1.179). Catalysed by 3-oxoacyl-[acyl-carrier-protein] synthase II: Celgi_1354.
3-Oxoacyl-[acyl-carrier protein] <=> (3R)-3-Hydroxyacyl-[acyl-carrier protein]. (3R)-3-Hydroxyacyl-[acyl-carrier protein] + NADP+ <=> 3-Oxoacyl-[acyl-carrier protein] + NADPH + H+ (R02767, EC 1.1.1.100). Catalysed by 3-oxoacyl-[acyl-carrier protein] reductase: Celgi_2688, Celgi_2732.
Hexadecanoyl-[acp] + Malonyl-[acyl-carrier protein] => 3-Oxostearoyl-[acp]. Hexadecanoyl-[acp] + Malonyl-[acyl-carrier protein] <=> 3-Oxostearoyl-[acp] + Acyl-carrier protein + CO2 (R07762, EC 2.3.1.179). Catalysed by 3-oxoacyl-[acyl-carrier-protein] synthase II: Celgi_1354.
3-Oxostearoyl-[acp] <=> (3R)-3-Hydroxyoctadecanoyl-[acyl-carrier protein]. 3-Oxostearoyl-[acp] + NADPH + H+ <=> (3R)-3-Hydroxyoctadecanoyl-[acyl-carrier protein] + NADP+ (R07763, EC 1.1.1.100). Catalysed by 3-oxoacyl-[acyl-carrier protein] reductase: Celgi_2688, Celgi_2732.
Long-chain fatty acid => Long-chain acyl-CoA. ATP + Long-chain fatty acid + CoA <=> AMP + Diphosphate + Long-chain acyl-CoA (R00390, EC 6.2.1.3). Catalysed by long-chain-fatty-acid---CoA ligase: Celgi_1431, Celgi_2165, Celgi_3061.

This pathway is Fatty acid biosynthesis - Cellulomonas gilvus.
KEGG pathway cga00061
Class: Metabolism > Lipid metabolism

Modules complete in this genome:
beta-Oxidation, acyl-CoA synthesis (M00086)
